# Protein translocation > mitochondrion > outer mitochondrion membrane TOM translocation system > regulatory component Tom5

Organism: Solanum lycopersicum
Source: MapMan bin assignment (MapMan store resource 539)

Genes assigned to this bin (1):
- Solyc03g150155

Identifier: 23.2.1.5
Parent bin: Protein translocation > mitochondrion > outer mitochondrion membrane TOM translocation system
